Organism: Mycolicibacterium hippocampi. Proteins placed by automatic annotation (unreviewed entries).

Sub-pathway: XMP from IMP
Step 1 of 1: IMP dehydrogenase (EC 1.1.1.205). Genes: guaB (MHIP_22140, A0A7I9ZL18), guaB (HLY00_5496, A0A850PPG1)
  IMP + NAD(+) + H2O = XMP + NADH + H(+) [RHEA:11708]

Pathway: XMP biosynthesis via de novo pathway (purine metabolism) in Mycolicibacterium hippocampi.
